Valine, leucine, and isoleucine metabolism in Legionella hackeliae ATCC 35250
Subsystem of EMBL GEMs Legionella hackeliae ATCC 35250, a genome-scale metabolic model of Legionella hackeliae ATCC 35250. It holds 13 reactions and 5 genes.
The model file names no subsystems; reactions are grouped by the subsystem or pathway that their identifiers have in BiGG, VMH, KEGG or MetaCyc, so a group may be only a fragment of its pathway.

1. 3-hydroxyisobutyryl-CoA hydrolase, EC 3.1.2.4
   H2O + (S)-3-Hydroxyisobutyryl-CoA -> Coenzyme A + H+ + 3-Hydroxy-2-methylpropanoate  (cytosol)

2. 3-hydroxyisobutyrate dehydrogenase, EC 1.1.1.35
   Nicotinamide adenine dinucleotide + 3-Hydroxy-2-methylpropanoate -> H+ + Nicotinamide adenine dinucleotide - reduced + (S)-Methylmalonate semialdehyde  (cytosol)
   Genes: WP_045104933.1

3. 2-aceto-2-hydroxybutanoate synthase, EC 2.2.1.6
   2-Oxobutanoate + H+ + Pyruvate -> (S)-2-Aceto-2-hydroxybutanoate + CO2  (cytosol)
   Genes: WP_045106028.1

4. Ketol-acid reductoisomerase (2-Acetolactate), EC 1.1.1.86
   (S)-2-Aceto-2-hydroxybutanoate + H+ + Nicotinamide adenine dinucleotide phosphate - reduced <-> (R)-2,3-Dihydroxy-3-methylpentanoate + Nicotinamide adenine dinucleotide phosphate  (cytosol)

5. Dihydroxy-acid dehydratase (2,3-dihydroxy-3-methylpentanoate), EC 4.2.1.9
   (R)-2,3-Dihydroxy-3-methylpentanoate -> (S)-3-Methyl-2-oxopentanoate + H2O  (cytosol)
   Genes: WP_045105509.1

6. Isoleucine transaminase, EC 2.6.1.42
   2-Oxoglutarate + L-Isoleucine <-> (S)-3-Methyl-2-oxopentanoate + L-Glutamate  (cytosol)
   Genes: WP_045107468.1

7. Leucine transaminase (irreversible), EC 2.6.1.67
   4-Methyl-2-oxopentanoate + L-Glutamate -> 2-Oxoglutarate + L-Leucine  (cytosol)
   Genes: WP_045107468.1

8. Valine transaminase, EC 2.6.1.6
   2-Oxoglutarate + L-Valine <-> 3-Methyl-2-oxobutanoate + L-Glutamate  (cytosol)
   Genes: WP_045107468.1

9. Valine dehydrogenase, EC 1.4.1.23, 1.4.1.9
   H2O + Nicotinamide adenine dinucleotide + L-Valine <-> 3-Methyl-2-oxobutanoate + H+ + Nicotinamide adenine dinucleotide - reduced + Ammonium  (cytosol)
   Genes: WP_045105579.1

10. L leucine dehydrogenase, EC 1.4.1.9
   H2O + L-Leucine + Nicotinamide adenine dinucleotide <-> 4-Methyl-2-oxopentanoate + H+ + Nicotinamide adenine dinucleotide - reduced + Ammonium  (cytosol)
   Genes: WP_045105579.1

11. Acetolactate synthase, EC 2.2.1.6
   H+ + 2 Pyruvate -> (S)-2-Acetolactate + CO2  (cytosol)
   Genes: WP_045106028.1

12. Acyl CoA dehydrogenase  isobutyryl CoA, EC 1.3.99.2
   O2 + 2 Isobutyryl-CoA -> 2 H2O + 2 2-Methylprop-2-enoyl-CoA  (cytosol)

13. Dihydroxy-acid dehydratase (2,3-dihydroxy-3-methylbutanoate), EC 4.2.1.9
   (R)-2,3-Dihydroxy-3-methylbutanoate -> 3-Methyl-2-oxobutanoate + H2O  (cytosol)
   Genes: WP_045105509.1

Genes: WP_045106028.1, WP_045105509.1, WP_045104933.1, WP_045107468.1, WP_045105579.1